# Cell cycle organisation > cytokinesis

Organism: Durio zibethinus
Source: MapMan bin assignment (PLAZA 5.0)

Cell cycle organisation > cytokinesis > preprophase microtubule organization (34):
- Duzib041G0528
- Duzib052G0124
- Duzib068G0381
- Duzib068G0697
- Duzib084G0885
- Duzib084G1109
- Duzib084G1403
- Duzib106G0633
- Duzib106G1133
- Duzib114G0791
- Duzib116G0095
- Duzib128G0091
- Duzib128G0096
- Duzib128G1307
- Duzib133G1137
- Duzib138G1300
- Duzib147G1407
- Duzib150G1267
- Duzib151G0997
- Duzib160G0039
- Duzib168G0897
- Duzib170G0721
- Duzib192G0544
- Duzib205G0830
- Duzib205G1195
- Duzib205G1693
- Duzib212G0822
- Duzib213G0308
- Duzib235G0067
- Duzib235G0346
- Duzib248G0086
- Duzib251G0559
- Duzib264G0288
- Duzib268G0057

Cell cycle organisation > cytokinesis > cell-plate formation (41):
- Duzib133G1481
- Duzib177G0031
- Duzib160G0367
- Duzib084G0820
- Duzib084G0293
- Duzib268G1232
- Duzib205G0857
- Duzib168G2145
- Duzib205G0875
- Duzib138G1770
- Duzib052G1035
- Duzib114G0686
- Duzib128G0774
- Duzib132G0425
- Duzib205G0268
- Duzib205G1057
- Duzib114G0287
- Duzib084G0192
- Duzib251G0303
- Duzib133G1427
- Duzib133G1125
- Duzib205G1476
- Duzib151G0913
- Duzib133G0723
- Duzib068G0774
- Duzib084G0489
- Duzib212G0085
- Duzib192G0047
- Duzib068G0441
- Duzib235G1305
- Duzib150G0118
- Duzib128G0123
- Duzib168G1215
- Duzib138G1723
- Duzib068G1302
- Duzib128G0776
- Duzib068G0705
- Duzib052G0160
- Duzib084G0880
- Duzib211G0149
- Duzib093G0618

Cell cycle organisation > cytokinesis > phragmoplast microtubule organization (19):
Duzib068G1114, Duzib084G1278, Duzib084G1391, Duzib114G0543, Duzib133G0366, Duzib147G0725, Duzib150G0790, Duzib151G0672, Duzib151G1033, Duzib168G2250, Duzib170G1001, Duzib187G1106, Duzib205G0098, Duzib205G1814, Duzib212G0106, Duzib213G0823, Duzib248G1551, Duzib264G0265, Duzib268G0980

Cell cycle organisation > cytokinesis > phragmoplast disassembly (28):
- Duzib052G1195
- Duzib068G0212
- Duzib084G1365
- Duzib128G1208
- Duzib132G0409
- Duzib133G0773
- Duzib138G0345
- Duzib150G0078
- Duzib150G0140
- Duzib150G0273
- Duzib150G0785
- Duzib151G0033
- Duzib151G1213
- Duzib160G0178
- Duzib168G0241
- Duzib168G0797
- Duzib168G0831
- Duzib168G0946
- Duzib170G0844
- Duzib187G0462
- Duzib187G1509
- Duzib205G0287
- Duzib205G1591
- Duzib212G0628
- Duzib235G0874
- Duzib248G0496
- Duzib268G0216
- Duzib268G1501

Cell cycle organisation > cytokinesis > endoplasmic reticulum (ER) reorganisation (36):
- Duzib052G0043
- Duzib052G0419
- Duzib068G0389
- Duzib068G1350
- Duzib084G0810
- Duzib084G1047
- Duzib084G1222
- Duzib093G1645
- Duzib106G0555
- Duzib114G0069
- Duzib114G0100
- Duzib114G0320
- Duzib114G0526
- Duzib114G0618
- Duzib114G0663
- Duzib114G0813
- Duzib128G0416
- Duzib128G0874
- Duzib133G1140
- Duzib138G1263
- Duzib147G1028
- Duzib150G0378
- Duzib151G0113
- Duzib160G0505
- Duzib168G0939
- Duzib187G1887
- Duzib192G0337
- Duzib192G0927
- Duzib205G0032
- Duzib205G0145
- Duzib205G1931
- Duzib213G0850
- Duzib235G0695
- Duzib235G0772
- Duzib251G0673
- Duzib264G0136

Identifier: 13.4
Parent bin: Cell cycle organisation
Child terms with annotated genes: Cell cycle organisation > cytokinesis > preprophase microtubule organization (34); Cell cycle organisation > cytokinesis > cell-plate formation (41); Cell cycle organisation > cytokinesis > phragmoplast microtubule organization (19); Cell cycle organisation > cytokinesis > phragmoplast disassembly (28); Cell cycle organisation > cytokinesis > endoplasmic reticulum (ER) reorganisation (36)
